Protoheme biosynthesis in Pneumocystis wakefieldiae

Class: Porphyrin-containing compound metabolism. Proteins placed by automatic annotation (unreviewed entries).

Sub-pathway: protoheme from protoporphyrin-IX
Step 1 of 1: protoporphyrin ferrochelatase (EC 4.98.1.1). Genes: MERGE_000183 (A0A899FY07)
  heme b + 2 H(+) = protoporphyrin IX + Fe(2+) [RHEA:22584]
